CMP-KDO biosynthesis II (from D-arabinose 5-phosphate)

Organism: Triticum turgidum
Source: Plant Reactome R-TTU-1119532; GO: purine deoxyribonucleotide biosynthetic process (GO:0009153)

Inferred computationally, by protein orthology, from the curated rice pathway; names of forms and residue numbers follow that pathway's proteins.

Parent pathway: Carbohydrate metabolism

Steps (the source gives no order):

(1) 2-dehydro-3-deoxyphosphooctonate aldolase
D-arabinose 5-phosphate + H2O + PEP -> 3-deoxy-D-manno-octulosonate 8-P + Pi
Compartment: cytosol
Enzyme or catalyst: Homologues of 2-dehydro-3-deoxyphosphooctonate aldolase (LOC_OS12G10784.1), 3-deoxy-8-phosphooctulonate synthase activity (EC 2.5.1.55)
Where:
  D-arabinose 5-phosphate = aldehydo-D-arabinose 5-phosphate
  PEP = phosphonatoenolpyruvate
  3-deoxy-D-manno-octulosonate 8-P = 8-phospho-3-deoxy-D-manno-oct-2-ulosonic acid
  Homologues of 2-dehydro-3-deoxyphosphooctonate aldolase (LOC_OS12G10784.1) = any of TRITD2Av1G025350, TRITD2Bv1G033340

(2) 3-deoxy-manno-octulosonate cytidylyltransferase
3-deoxy-D-manno-octulosonate + CTP -> CMP-3-deoxy-D-manno-octulosonate + PPi
Compartment: cytosol
Enzyme or catalyst: TRITD1Av1G212510, 3-deoxy-manno-octulosonate cytidylyltransferase activity (EC 2.7.7.38)
Where:
  3-deoxy-D-manno-octulosonate = keto-3-deoxy-D-manno-octulosonic acid
  CMP-3-deoxy-D-manno-octulosonate = CMP-3-deoxy-alpha-D-manno-octulosonic acid

Participating genes (3): TRITD1Av1G212510, TRITD2Av1G025350, TRITD2Bv1G033340